A KEGG organism pathway
Organism: Megasphaera hexanoica (Prokaryotes > Bacteria > other Bacillota > Megasphaera)
Derived from the reference map by orthology, which does not show that the pathway is active here.

[Reactions]
- 1D-myo-Inositol 3-phosphate => myo-Inositol. 1D-myo-Inositol 3-phosphate + H2O <=> myo-Inositol + Orthophosphate (R01187, EC 3.1.3.25). Catalysed by myo-inositol-1(or 4)-monophosphatase: ACT01_08930.
- Inositol 1-phosphate => myo-Inositol. Inositol 1-phosphate + H2O <=> myo-Inositol + Orthophosphate (R01185, EC 3.1.3.25). Catalysed by myo-inositol-1(or 4)-monophosphatase: ACT01_08930.
- Glycerone phosphate => D-Glyceraldehyde 3-phosphate. D-Glyceraldehyde 3-phosphate <=> Glycerone phosphate (R01015, EC 5.3.1.1). Catalysed by triosephosphate isomerase (TIM): ACT01_01155.
- myo-Inositol 4-phosphate => myo-Inositol. myo-Inositol 4-phosphate + H2O <=> myo-Inositol + Orthophosphate (R01186, EC 3.1.3.25). Catalysed by myo-inositol-1(or 4)-monophosphatase: ACT01_08930.

This pathway is Inositol phosphate metabolism - Megasphaera hexanoica.
KEGG pathway mhw00562
Class: Metabolism > Carbohydrate metabolism
